Nicotinate and nicotinamide metabolism - Celeribacter indicus
KEGG pathway cid00760
Organism: Celeribacter indicus (Prokaryotes > Bacteria > Alphaproteobacteria > Celeribacter)
The steps and any description are KEGG's general ones. This genome's genes are matched to them by orthology.
Class: Metabolism > Metabolism of cofactors and vitamins

## NAD biosynthesis, aspartate => quinolinate => NAD (module M00115, complete in this genome)
1) L-Aspartate => Iminoaspartate. L-Aspartate + Oxygen <=> Iminoaspartate + Hydrogen peroxide (R00481, EC 1.4.3.16). Catalysed by L-aspartate oxidase: P73_1163. Alternatively: L-Aspartate + NAD+ <=> Iminoaspartate + NADH + H+ (R07410, EC 1.4.1.21). Catalysed by aspartate dehydrogenase: P73_2157. Alternatively: L-Aspartate + NADP+ <=> Iminoaspartate + NADPH + H+ (R07407, EC 1.4.1.21). Catalysed by aspartate dehydrogenase: P73_2157.
2) Iminoaspartate => Quinolinate. Quinolinate + 2 H2O + Orthophosphate <=> Iminoaspartate + Glycerone phosphate (R04292, EC 2.5.1.72). Catalysed by quinolinate synthase: P73_1162.
3) Quinolinate => Nicotinate D-ribonucleotide. Nicotinate D-ribonucleotide + Diphosphate + CO2 <=> Quinolinate + 5-Phospho-alpha-D-ribose 1-diphosphate (R03348, EC 2.4.2.19). Catalysed by nicotinate-nucleotide pyrophosphorylase (carboxylating): P73_2979.
4) Nicotinate D-ribonucleotide <=> Deamino-NAD+. ATP + Nicotinate D-ribonucleotide <=> Diphosphate + Deamino-NAD+ (R03005, EC 2.7.7.18). Catalysed by nicotinate-nucleotide adenylyltransferase: nadD (P73_3579).
5) Deamino-NAD+ => NAD+. ATP + Deamino-NAD+ + Ammonia <=> AMP + Diphosphate + NAD+ (R00189, EC 6.3.1.5). Catalysed by NAD+ synthase: P73_3690. Alternatively: ATP + Deamino-NAD+ + L-Glutamine + H2O <=> AMP + Diphosphate + NAD+ + L-Glutamate (R00257, EC 6.3.5.1). Catalysed by NAD+ synthase (glutamine-hydrolysing): nadE (P73_1072).

## Nicotinate degradation, nicotinate => fumarate (module M00622, partly present)
1) Nicotinate => 6-Hydroxynicotinate. Reaction R09473. No gene is listed for this step.
2) 6-Hydroxynicotinate => 2,5-Dihydroxypyridine. Reaction R08764. No gene is listed for this step.
3) 2,5-Dihydroxypyridine => N-Formylmaleamic acid. 2,5-Dihydroxypyridine + Oxygen <=> N-Formylmaleamic acid (R09125, EC 1.13.11.9). Catalysed by 2,5-dihydroxypyridine 5,6-dioxygenase: P73_3892.
4) N-Formylmaleamic acid => Maleamate. N-Formylmaleamic acid + H2O <=> Maleamate + Formate (R09126, EC 3.5.1.106). Catalysed by N-formylmaleamate deformylase: P73_3893.
5) Maleamate => Maleic acid. Maleic acid + Ammonia <=> Maleamate + H2O (R03540, EC 3.5.1.107). Catalysed by maleamate amidohydrolase: P73_3891, P73_1976, P73_2829.
6) Maleic acid <=> Fumarate (R01087, EC 5.2.1.1). Catalysed by maleate isomerase: P73_2834, P73_2839, P73_3894, P73_2973.

## Further reactions
Succinate semialdehyde => Succinate. Succinate semialdehyde + NAD+ + H2O <=> Succinate + NADH + H+ (R00713, EC 1.2.1.16). Catalysed by succinate-semialdehyde dehydrogenase / glutarate-semialdehyde dehydrogenase: P73_0786, P73_1992, P73_1540, P73_4502.
Succinate semialdehyde => Succinate. Succinate semialdehyde + NADP+ + H2O <=> Succinate + NADPH + H+ (R00714, EC 1.2.1.16, 1.2.1.79). Catalysed by succinate-semialdehyde dehydrogenase / glutarate-semialdehyde dehydrogenase: P73_0786, P73_1992, P73_1540, P73_4502.
Nicotinate D-ribonucleotide <=> Nicotinate. Nicotinate D-ribonucleotide + Diphosphate + ADP + Orthophosphate <=> Nicotinate + 5-Phospho-alpha-D-ribose 1-diphosphate + ATP + H2O + H+ (R01724, EC 6.3.4.21). Catalysed by nicotinate phosphoribosyltransferase: P73_0023.
Nicotinate D-ribonucleotide => Nicotinate D-ribonucleoside. Nicotinate D-ribonucleotide + H2O <=> Nicotinate D-ribonucleoside + Orthophosphate (R03346, EC 3.1.3.5). Catalysed by 5'/3'-nucleotidase: P73_3410; 5'-nucleotidase / UDP-sugar diphosphatase: P73_0905.
Nicotinate D-ribonucleoside <=> Nicotinate. Nicotinate D-ribonucleoside + Orthophosphate <=> Nicotinate + alpha-D-Ribose 1-phosphate + H+ (R02295, EC 2.4.2.1). Catalysed by purine-nucleoside phosphorylase: deoD (P73_3855).
Deamino-NAD+ => Nicotinate D-ribonucleotide. Deamino-NAD+ + H2O <=> AMP + Nicotinate D-ribonucleotide (R03004, EC 3.6.1.22, 3.6.1.9). Catalysed by NAD+ diphosphatase: P73_4208; nucleoside triphosphate diphosphatase: mazG (P73_2490).
Nicotinamide => Nicotinate. Nicotinamide + H2O <=> Nicotinate + Ammonia (R01268, EC 3.5.1.19). Catalysed by nicotinamidase/pyrazinamidase: P73_0021.
NAD+ => Nicotinamide D-ribonucleotide. NAD+ + H2O <=> AMP + Nicotinamide D-ribonucleotide (R00103, EC 3.6.1.22, 3.6.1.9). Catalysed by NAD+ diphosphatase: P73_4208; nucleoside triphosphate diphosphatase: mazG.
Nicotinamide D-ribonucleotide <=> NAD+. ATP + Nicotinamide D-ribonucleotide <=> Diphosphate + NAD+ (R00137, EC 2.7.7.18). Catalysed by nicotinate-nucleotide adenylyltransferase: nadD.
NAD+ => NADP+. ATP + NAD+ <=> ADP + NADP+ (R00104, EC 2.7.1.23). Catalysed by NAD+ kinase: ppnK (P73_0879).
NAD+ => Nicotinamide. NAD+ + Histone N6-acetyl-L-lysine + H2O <=> Nicotinamide + Histone-L-lysine + O-Acetyl-ADP-ribose + H+ (R10633, EC 2.3.1.286). Catalysed by NAD-dependent protein deacetylase/lipoamidase: P73_0869.
NAD+ => Nicotinamide. NAD+ + Protein N6-acetyl-L-lysine + H2O <=> Nicotinamide + Protein lysine + O-Acetyl-ADP-ribose + H+ (R10634, EC 2.3.1.286). Catalysed by NAD-dependent protein deacetylase/lipoamidase: P73_0869.
NAD+ <=> NADP+. NADPH + NAD+ + H+ <=> NADP+ + NADH + H+ (R13176, EC 7.1.1.1). Catalysed by proton-translocating NAD(P)+ transhydrogenase subunit alpha: pntA (P73_3460), pntA (P73_4404); proton-translocating NAD(P)+ transhydrogenase subunit beta: P73_3459, P73_4405.
Nicotinamide D-ribonucleotide => Nicotinate D-ribonucleotide. Nicotinamide D-ribonucleotide + H2O <=> Nicotinate D-ribonucleotide + Ammonia (R02322, EC 3.5.1.42). Catalysed by nicotinamide-nucleotide amidase: P73_2240, P73_1071.
Nicotinamide D-ribonucleotide => Nicotinamide-beta-riboside. Nicotinamide D-ribonucleotide + H2O <=> Nicotinamide-beta-riboside + Orthophosphate (R02323, EC 3.1.3.5). Catalysed by 5'/3'-nucleotidase: P73_3410; 5'-nucleotidase / UDP-sugar diphosphatase: P73_0905.
Nicotinamide-beta-riboside <=> Nicotinamide. Nicotinamide-beta-riboside + Orthophosphate <=> Nicotinamide + alpha-D-Ribose 1-phosphate (R02294, EC 2.4.2.1). Catalysed by purine-nucleoside phosphorylase: deoD.

## Modules complete in this genome
NAD biosynthesis, aspartate => quinolinate => NAD (M00115)
